UDP-alpha-D-glucuronate biosynthesis in Anoxybacillus ayderensis

Class: Nucleotide-sugar biosynthesis. Proteins placed by automatic annotation (unreviewed entries).

Sub-pathway: UDP-alpha-D-glucuronate from UDP-alpha-D-glucose
Step 1 of 1: UDP-glucose 6-dehydrogenase (EC 1.1.1.22). Genes: JV16_00885 (A0A0D0G8G4), JV16_01738 (A0A0D0HT07), JV16_01768 (A0A0D0HT26)
  UDP-alpha-D-glucose + 2 NAD(+) + H2O = UDP-alpha-D-glucuronate + 2 NADH + 3 H(+) [RHEA:23596]
